Propanoate metabolism in unclassified Ruminococcaceae (metagenomic species pangenome msp_0914)
Subsystem of Gut microbiome atlas model msp_0914, a genome-scale metabolic model of unclassified Ruminococcaceae (metagenomic species pangenome msp_0914). It holds 9 reactions.
The model file names no subsystems; reactions are grouped by the subsystem or pathway that their identifiers have in BiGG, VMH, KEGG or MetaCyc, so a group may be only a fragment of its pathway.

1. Propinol adenylate:CoA ligase (AMP-forming) (rxn00675), EC 6.2.1.1, 6.2.1.17
   CoA + Propionyladenylate -> AMP + Propionyl-CoA  (cytosol)

2. acetyl-CoA:phosphate acetyltransferase (rxn00670), EC 2.3.1.8
   Phosphate + H+ + Propionyl-CoA <-> CoA + Propionyl phosphate  (cytosol)

3. ATP:acetate phosphotransferase (rxn00985), EC 2.7.2.1, 2.7.2.15
   ADP + Propionyl phosphate -> ATP + H+ + Propionate  (cytosol)

4. 2-Hydroxybutyrate:NAD+ oxidoreductase (rxn00741), EC 1.1.1.27
   NADH + H+ + 2-Oxobutyrate -> NAD + 2-Hydroxybutyrate  (cytosol)

5. Glycerone-phosphate phospho-lyase (rxn00748), EC 4.2.3.3
   Glycerone-phosphate -> Phosphate + H+ + 2-Oxopropanal  (cytosol)

6. aldose reductase (methylglyoxal) (rxn01832), EC 1.1.1.-
   NADPH + H+ + 2-Oxopropanal -> NADP + Acetol  (cytosol)

7. Propanoate:CoA ligase (AMP-forming) (rxn00986), EC 6.2.1.1, 6.2.1.17
   PPi + Propionyladenylate -> ATP + H+ + Propionate  (cytosol)

8. Propane-1,2-diol:NAD+ oxidoreductase (rxn01615), EC 1.1.1.77
   NADH + H+ + L-Lactaldehyde -> NAD + 1,2-Propanediol  (cytosol)

9. Acetyl-CoA:formate C-acetyltransferase (rxn04794), EC 2.3.1.54
   CoA + 2-Oxobutyrate -> Formate + Propionyl-CoA  (cytosol)